# alpha-Linolenic acid metabolism - Galendromus occidentalis (western predatory mite)
KEGG pathway goe00592
Organism: Galendromus occidentalis (western predatory mite) (Eukaryotes > Animals > other Arthropods > Chelicerates)
The steps and any description are KEGG's general ones. This genome's genes are matched to them by orthology.
Class: Metabolism > Lipid metabolism

[Reactions]
  OPC8-CoA => trans-2-Enoyl-OPC8-CoA. OPC8-CoA + FAD <=> trans-2-Enoyl-OPC8-CoA + FADH2 (R07888, EC 1.3.3.6). Catalysed by acyl-CoA oxidase: 100899676, 100903631.
  OPC6-CoA => trans-2-Enoyl-OPC6-CoA. OPC6-CoA + FAD <=> trans-2-Enoyl-OPC6-CoA + FADH2 (R07892, EC 1.3.3.6). Catalysed by acyl-CoA oxidase: 100899676, 100903631.
  OPC4-CoA => trans-2-Enoyl-OPC4-CoA. OPC4-CoA + FAD <=> trans-2-Enoyl-OPC4-CoA + FADH2 (R07896, EC 1.3.3.6). Catalysed by acyl-CoA oxidase: 100899676, 100903631.
  Phosphatidylcholine => (9Z,12Z,15Z)-Octadecatrienoic acid. Phosphatidylcholine + H2O <=> 1-Acyl-sn-glycero-3-phosphocholine + (9Z,12Z,15Z)-Octadecatrienoic acid (R07859, EC 3.1.1.4). Catalysed by secretory phospholipase A2: 100898100, 100898289, 100909036, 108864915; calcium-independent phospholipase A2: 100898211, iPLA2-VIA (100898450), 100907119; HRAS-like suppressor 3: 100908451, 100908874.
  Phosphatidylcholine => (9Z,12Z,15Z)-Octadecatrienoic acid. Phosphatidylcholine + H2O <=> 2-Acyl-sn-glycero-3-phosphocholine + (9Z,12Z,15Z)-Octadecatrienoic acid (R07860, EC 3.1.1.32). Catalysed by HRAS-like suppressor 3: 100908451, 100908874.

[Other genes on the map]
  100898218
  100900196
  100900375
  100901631
  100904390
  100907150
  100909017
